Brassinosteroid biosynthesis II

Organism: Oryza minuta
Source: Plant Reactome R-OMI-1119456; GO: brassinosteroid biosynthetic process (GO:0016132)

Inferred computationally, by protein orthology, from the curated rice pathway; names of forms and residue numbers follow that pathway's proteins.

Parent pathway: Hormone signaling, transport, and metabolism

Steps (the source gives no order):

1. (22alpha)-hydroxy-campest-4-en-3-one+NADPH->(22alpha)-hydroxy-5alpha-campestan-3-one+NADP+
(22alpha)-hydroxy-campest-4-en-3-one + NADPH + H+ -> (22alpha)-hydroxy-5alpha-campestan-3-one + NADP+
Compartment: cytosol
Enzyme or catalyst: 3-oxo-5-alpha-steroid 4-dehydrogenase, 3-oxo-5-alpha-steroid 4-dehydrogenase activity (EC 1.3.99.5)
Where:
  (22alpha)-hydroxy-campest-4-en-3-one = (22S)-22-hydroxycampest-4-en-3-one
  (22alpha)-hydroxy-5alpha-campestan-3-one = (5alpha,22S,24R)-22-hydroxyergostan-3-one
  3-oxo-5-alpha-steroid 4-dehydrogenase = any of Homologues of 3-oxo-5-alpha-steroid 4-dehydrogenase (LOC_OS01G63260.1), MiLcomp133736_c0_seq1, Homologues of 3-oxo-5-alpha-steroid 4-dehydrogenase (LOC_OS04G48750.1), MiLcomp123922_c0_seq1
  Homologues of 3-oxo-5-alpha-steroid 4-dehydrogenase (LOC_OS01G63260.1) = any of MiLcomp141720_c0_seq1, MiLcomp141720_c0_seq24, MiLcomp141720_c0_seq11, MiLcomp141720_c0_seq18, MiLcomp141720_c0_seq19, MiLcomp141720_c0_seq3, MiLcomp141720_c0_seq12, MiLcomp141720_c0_seq13, MiLcomp141720_c0_seq2, MiLcomp141720_c0_seq4, MiLcomp141720_c0_seq14, MiLcomp141720_c0_seq5, MiLcomp141720_c0_seq6
  Homologues of 3-oxo-5-alpha-steroid 4-dehydrogenase (LOC_OS04G48750.1) = any of MiLcomp135159_c0_seq2, MiLcomp135159_c0_seq1

2. campest-4-en-3-one+NADPH->(5alpha)-campestan-3-one+NADP+
campest-4-en-3-one + NADPH + H+ -> (5alpha)-campestan-3-one + NADP+
Compartment: cytosol
Enzyme or catalyst: Homologues of 3-oxo-5-alpha-steroid 4-dehydrogenase (LOC_OS01G63260.1), oxidoreductase activity, acting on the CH-CH group of donors, NAD or NADP as acceptor (EC 1.3.1)

Genes (17): MiLcomp123922_c0_seq1, MiLcomp133736_c0_seq1, MiLcomp135159_c0_seq1, MiLcomp135159_c0_seq2, MiLcomp141720_c0_seq1, MiLcomp141720_c0_seq11, MiLcomp141720_c0_seq12, MiLcomp141720_c0_seq13, MiLcomp141720_c0_seq14, MiLcomp141720_c0_seq18, MiLcomp141720_c0_seq19, MiLcomp141720_c0_seq2, MiLcomp141720_c0_seq24, MiLcomp141720_c0_seq3, MiLcomp141720_c0_seq4, MiLcomp141720_c0_seq5, MiLcomp141720_c0_seq6